# Cytoskeleton organisation > plastid movement

Organism: Zea mays
Source: MapMan bin assignment (PLAZA 5.0)

Cytoskeleton organisation > plastid movement > motility factor (CHUP) (2):
LOC109940240 Zm00001eb344430

Cytoskeleton organisation > plastid movement > accessory motility factor (KAC) (1):
- LOC100384406 (uncharacterized LOC100384406)

Cytoskeleton organisation > plastid movement > actin filament-bundling factor (THRUMIN) (1):
Zm00001eb118990

Cytoskeleton organisation > plastid movement > actin stability factor (PMI1) (2):
LOC100275421 Zm00001eb022220

Cytoskeleton organisation > plastid movement > actin stability co-factor (PMIR) (3):
- LOC103651267 (Protein PLASTID MOVEMENT IMPAIRED 1-RELATED 1)
- LOC103636230 (Protein PLASTID MOVEMENT IMPAIRED 1-RELATED 1)
- LOC103651675 (Protein PLASTID MOVEMENT IMPAIRED 1-RELATED 1)

Cytoskeleton organisation > plastid movement > actin filament reorganisation factor (JAC1) (1):
LOC100278637

Cytoskeleton organisation > plastid movement > WEB1-PMI2 actin filament reorganisation complex (4):
- LOC100194103 (uncharacterized LOC100194103)
- LOC100304438 (uncharacterized LOC100304438)
- LOC100382233 (putative domain of unknown function (DUF827) family)
- LOC103639026 (protein WEAK CHLOROPLAST MOVEMENT UNDER BLUE LIGHT 1)

Identifier: 20.5
Parent bin: Cytoskeleton organisation
Child terms with annotated genes: Cytoskeleton organisation > plastid movement > motility factor (CHUP) (2); Cytoskeleton organisation > plastid movement > accessory motility factor (KAC) (1); Cytoskeleton organisation > plastid movement > actin filament-bundling factor (THRUMIN) (1); Cytoskeleton organisation > plastid movement > actin stability factor (PMI1) (2); Cytoskeleton organisation > plastid movement > actin stability co-factor (PMIR) (3); Cytoskeleton organisation > plastid movement > actin filament reorganisation factor (JAC1) (1); Cytoskeleton organisation > plastid movement > WEB1-PMI2 actin filament reorganisation complex (4)
